N(7)-methylguanine-tRNA biosynthesis in Microbacterium ginsengisoli

Class: tRNA modification. Proteins placed by automatic annotation (unreviewed entries).

Member: tRNA (guanine(46)-N(7))-methyltransferase (EC 2.1.1.33). Genes: trmB (RR49_00657, A0A0F0LZE1)
  guanosine(46) in tRNA + S-adenosyl-L-methionine = N(7)-methylguanosine(46) in tRNA + S-adenosyl-L-homocysteine [RHEA:42708]
